Organism: Oryza sativa Kitaake
Source: MapMan bin assignment (PLAZA 5.0)

Genes assigned to this bin (3):
- OsKitaake03g028300
- OsKitaake09g188000
- OsKitaake11g160900

MapMan bin: External stimuli response > pathogen > pattern-triggered immunity (PTI) network > fungal elicitor response > chitin receptor protein kinase (CEBiP)
Identifier: 26.9.1.2.2
Parent bin: External stimuli response > pathogen > pattern-triggered immunity (PTI) network > fungal elicitor response
